Glutathione biosynthesis in Semnornis frantzii

Class: Sulfur metabolism. Proteins placed by automatic annotation (unreviewed entries).

Sub-pathway: glutathione from L-cysteine and L-glutamate
Step 2 of 2: glutathione synthase (EC 6.3.2.3). Genes: Gss (SEMFRA_R08113, A0A7L2IE09)
  gamma-L-glutamyl-L-cysteine + glycine + ATP = glutathione + ADP + phosphate + H(+) [RHEA:13557]
  gamma-L-glutamyl-(2S)-2-aminobutanoate + glycine + ATP = ophthalmate + ADP + phosphate + H(+) [RHEA:72075]

Not placed at a step:
Other members. Genes: Gclm (SEMFRA_R00606, A0A7L2IV99)
